1,4-dihydroxy-2-naphthoate biosynthesis in Prosthecochloris vibrioformis

Class: Quinol/quinone metabolism. Proteins placed by automatic annotation (unreviewed entries).

Sub-pathway: 1,4-dihydroxy-2-naphthoate from chorismate
Step 1 of 7: isochorismate synthase (EC 5.4.4.2). Genes: menF (FGF68_01760, A0A5C4S4A0)
  chorismate = isochorismate [RHEA:18985]
Step 2 of 7: 2-succinyl-5-enolpyruvyl-6-hydroxy-3-cyclohexene-1-carboxylic-acid synthase (EC 2.2.1.9). Genes: menD (FGF68_01755, A0A5C4S3Z9)
  isochorismate + 2-oxoglutarate + H(+) = 5-enolpyruvoyl-6-hydroxy-2-succinyl-cyclohex-3-ene-1-carboxylate + CO2 [RHEA:25593]
Step 3 of 7: 2-succinyl-6-hydroxy-2,4-cyclohexadiene-1-carboxylate synthase (EC 4.2.99.20). Genes: menH (FGF68_01750, A0A5C4S482)
  5-enolpyruvoyl-6-hydroxy-2-succinyl-cyclohex-3-ene-1-carboxylate = (1R,6R)-6-hydroxy-2-succinyl-cyclohexa-2,4-diene-1-carboxylate + pyruvate [RHEA:25597]
Step 4 of 7: o-succinylbenzoate synthase (EC 4.2.1.113). Genes: menC (FGF68_01740, A0A5C4S3P1)
  (1R,6R)-6-hydroxy-2-succinyl-cyclohexa-2,4-diene-1-carboxylate = 2-succinylbenzoate + H2O [RHEA:10196]
Step 6 of 7: 1,4-dihydroxy-2-naphthoyl-CoA synthase (EC 4.1.3.36). Genes: menB (FGF68_01745, A0A5C4S356)
  2-succinylbenzoyl-CoA + H(+) = 1,4-dihydroxy-2-naphthoyl-CoA + H2O [RHEA:26562]
